# Lipid metabolism > lipid degradation > phospholipase activities > phospholipase D activities > phospholipase D (PLD-beta/gamma)

Organism: Solanum tuberosum
Source: MapMan bin assignment (PLAZA 5.0)

Genes assigned to this bin (1):
- LOC102600860 (phospholipase D beta 1-like)

Identifier: 5.7.2.4.2
Parent bin: Lipid metabolism > lipid degradation > phospholipase activities > phospholipase D activities
